Organism: Paenibacillus prosopidis. Proteins placed by automatic annotation (unreviewed entries).

Sub-pathway: 2-oxobutanoate from L-threonine
Step 1 of 1: threonine ammonia-lyase (EC 4.3.1.19). Genes: ilvA (DFP97_10725, A0A368W4N2)
  L-threonine = 2-oxobutanoate + NH4(+) [RHEA:22108]

Sub-pathway: 2-oxobutanoate from pyruvate
Step 1 of 3: (R)-citramalate synthase (EC 2.3.3.21). Genes: DFP97_110230 (A0A368VV20)
  pyruvate + acetyl-CoA + H2O = (3R)-citramalate + CoA + H(+) [RHEA:19045]

Sub-pathway: L-isoleucine from 2-oxobutanoate
Step 1 of 4: acetolactate synthase (EC 2.2.1.6). Genes: DFP97_119151 (A0A368VNJ6), DFP97_119150 (A0A368VQB7)
  2 pyruvate + H(+) = (2S)-2-acetolactate + CO2 [RHEA:25249]
Step 2 of 4: ketol-acid reductoisomerase (NADP(+)) (EC 1.1.1.86); ketol-acid reductoisomerase [NAD(P)(+)] (EC 1.1.1.383). Genes: ilvC (DFP97_119152, A0A368VKV6)
  (2R)-2,3-dihydroxy-3-methylbutanoate + NADP(+) = (2S)-2-acetolactate + NADPH + H(+) [RHEA:22068]
  (2R,3R)-2,3-dihydroxy-3-methylpentanoate + NADP(+) = (S)-2-ethyl-2-hydroxy-3-oxobutanoate + NADPH + H(+) [RHEA:13493]
Step 3 of 4: dihydroxy-acid dehydratase (EC 4.2.1.9). Genes: ilvD (DFP97_116111, A0A368VLH2)
  (2R,3R)-2,3-dihydroxy-3-methylpentanoate = (S)-3-methyl-2-oxopentanoate + H2O [RHEA:27694]
  (2R)-2,3-dihydroxy-3-methylbutanoate = 3-methyl-2-oxobutanoate + H2O [RHEA:24809]
Step 4 of 4: branched-chain-amino-acid transaminase (EC 2.6.1.42). Genes: DFP97_105304 (A0A368W8Z6)
  L-isoleucine + 2-oxoglutarate = (S)-3-methyl-2-oxopentanoate + L-glutamate [RHEA:24801]
  L-leucine + 2-oxoglutarate = 4-methyl-2-oxopentanoate + L-glutamate [RHEA:18321]
  L-valine + 2-oxoglutarate = 3-methyl-2-oxobutanoate + L-glutamate [RHEA:24813]
Step 4 of 4: branched-chain-amino-acid transaminase (EC 2.6.1.42). Genes: ilvE (DFP97_11530, A0A368VLL7)
  L-valine + 2-oxoglutarate = 3-methyl-2-oxobutanoate + L-glutamate [RHEA:24813]
  L-isoleucine + 2-oxoglutarate = (S)-3-methyl-2-oxopentanoate + L-glutamate [RHEA:24801]
  L-leucine + 2-oxoglutarate = 4-methyl-2-oxopentanoate + L-glutamate [RHEA:18321]

Pathway: L-isoleucine biosynthesis (amino-acid biosynthesis) in Paenibacillus prosopidis.
